AGORA2 Streptococcus gordonii str Challis substr CH1: Exchange/demand reaction
Organism: Streptococcus gordonii str Challis substr CH1
142 reactions and 113 genes.

1. Demand for ATP, Cytosolic
   ATP + H2O -> ADP + H+ + phosphate  (cytosol)

2. DNA replication
   -> DNA replication  (cytosol)
   Genes: g.1638.peg.79 and g.1638.peg.53 and g.1638.peg.621 and g.1638.peg.893 and g.1638.peg.1446 and g.1638.peg.1465 and g.1638.peg.598 and g.1638.peg.1204 and g.1638.peg.145 and g.1638.peg.986 and g.1638.peg.973 and unknown gene and g.1638.peg.1720 and g.1638.peg.1959 and g.1638.peg.522 and g.1638.peg.563 and g.1638.peg.1344 and unknown gene and g.1638.peg.327 and g.1638.peg.938 and g.1638.peg.61 and g.1638.peg.997 and g.1638.peg.1246

3. Protein biosynthesis
   -> Protein biosynthesis  (cytosol)
   Genes: g.1638.peg.556 and g.1638.peg.1 and g.1638.peg.427 and g.1638.peg.1276 and g.1638.peg.1103 and g.1638.peg.1407 and g.1638.peg.1019 and g.1638.peg.1338 and g.1638.peg.1174 and g.1638.peg.1191 and g.1638.peg.1161 and g.1638.peg.1257 and g.1638.peg.1321 and g.1638.peg.1702 and g.1638.peg.1268 and g.1638.peg.1098 and g.1638.peg.1751 and g.1638.peg.1408 and g.1638.peg.1072 and g.1638.peg.1730 and g.1638.peg.64 and g.1638.peg.1876 and g.1638.peg.1634 and g.1638.peg.1410 and g.1638.peg.290 and g.1638.peg.450 and g.1638.peg.58 and g.1638.peg.217 and g.1638.peg.1211 and g.1638.peg.1578 and g.1638.peg.1716 and g.1638.peg.1182 and g.1638.peg.1690 and g.1638.peg.1755 and g.1638.peg.1852 and g.1638.peg.1437 and g.1638.peg.1167 and g.1638.peg.634 and g.1638.peg.1050 and g.1638.peg.1905 and g.1638.peg.1566 and g.1638.peg.1060 and g.1638.peg.257 and g.1638.peg.1172 and g.1638.peg.1040 and g.1638.peg.1011 and g.1638.peg.1753 and g.1638.peg.1219 and g.1638.peg.1975 and g.1638.peg.1231 and g.1638.peg.1263 and g.1638.peg.17 and g.1638.peg.570 and g.1638.peg.1186 and g.1638.peg.1599 and g.1638.peg.632 and g.1638.peg.1987 and g.1638.peg.1511 and (g.1638.peg.1461 or g.1638.peg.1005) and g.1638.peg.1009 and g.1638.peg.1076 and g.1638.peg.1179 and (g.1638.peg.1198 or g.1638.peg.1345 or g.1638.peg.1248) and g.1638.peg.1133 and g.1638.peg.381 and g.1638.peg.345 and g.1638.peg.326 and g.1638.peg.409 and g.1638.peg.823 and g.1638.peg.138 and (g.1638.peg.1341 or g.1638.peg.1517) and unknown gene and g.1638.peg.1371 and g.1638.peg.1497 and g.1638.peg.273 and g.1638.peg.1406 and g.1638.peg.1380

4. RNA transcription
   -> RNA transcription  (cytosol)
   Genes: g.1638.peg.1066 and (g.1638.peg.1409 or g.1638.peg.930) and g.1638.peg.1508 and g.1638.peg.966 and g.1638.peg.689 and g.1638.peg.265 and g.1638.peg.675 and g.1638.peg.670 and unknown genes and g.1638.peg.1615 and g.1638.peg.856 and g.1638.peg.1907

Boundary reactions, cytosol, leaves the system: 2-(Hydroxymethyl)phenol; 2-Oxobutanoate; 5-Methylthio-D-ribose; glycolaldehyde; Hydroquinone; 5-Deoxyadenosine; L-homocysteine; teichuronic acid (GlcA + GalNac, 45 repeating unit).

Boundary reactions, cytosol, both ways: 4,5-dihydroxy-2,3-pentanedione; Produced biomass; Peptidoglycan polymer (n-1 subunits).

Boundary reactions, extracellular space, both ways: meso-2,6-Diaminoheptanedioate; 2-Demethylmenaquinone 8; L-dopa; 4-Aminobenzoate; 5-hydroxy-L-tryptophan; Acetate; Acetaldehyde; N-acetyl-D-glucosamine; N-acetylneuraminate; Adenosylcobalamin; L-alanine; L-alanyl-L-aspartate; L-alanyl-L-glutamine; L-alanyl-L-glutamate; L-alanylglycine; L-alanyl-L-histidine; L-alanyl-L-leucine; L-alanyl-L-threonine; L-arabinose; Arbutin; L-arginine; L-asparagine; L-aspartate; Biotin; calcium(2+); Cob(I)alamin; Cob(II)alamin; Cadmium; cellobiose; L-cysteinylglycine; Chloride; Carbon dioxide; Co2+; cytosine; Cu2+; L-cysteine; Gemcitabine; 2,2-Difluorodeoxyuridine; Diacetyl; Dopamine; Ethanol; Fe3+; Folate; Formate; D-Fructose; D-Galactose; galactitol; D-Glucosamine; glycolaldehyde; D-glucose; L-glutamine; L-glutamate; Glycine; Glycyl-L-asparagine; Glycyl-L-aspartate; Glycerol; Gly-Cys; Glycyl-L-glutamine; Glycyl-L-glutamate; Glycylleucine; Glycyl-L-methionine; Glycylphenylalanine; Glycylproline; Glycyl-L-tyrosine; Guanine; proton; Water; Hydrogen sulfide; Hg2+; L-histidine; L-isoleucine; Chicory inulin; potassium; L-lactate; Lactulose; Lactose; L-leucine; Maltose; Maltohexaose; maltotriose; D-Mannose; D-Methionine; L-methionine; L-methionyl-L-alanine; L-Methionine Sulfoxide; magnesium; Mn2+; D-Mannitol; Menaquinone 8; Sodium; Nicotinate; Ammonium; NMN; O2; octadecanoate (n-C18:0); Ornithine; Lead; L-phenylalanine; Protoheme; hydrogenphosphate; (R)-Pantothenate; Putrescine; Pyridoxamine; Pyridoxal; Pyridoxine; Ubiquinone-8; Riboflavin; Salicin; D-glucitol; L-serine; Siroheme; sulfate; Spermidine; Serotonin; Succinate; Sucrose; Thiamin; L-threonine; Trehalose; L-tryptophan; Tryptamine; L-tyrosine; uracil; Urea; L-valine; Xanthine; Zinc.